Predicted complex ARHGAP35-ARHGAP4-FAM167A-NYNRIN and others
Organism: Homo sapiens
Complex Portal accession: CPX-13693

Components:
1. ARHGAP4 (Rho GTPase-activating protein 4, UniProt P98171)
2. FAM167A (Protein FAM167A, UniProt Q96KS9)
3. TSGA10 (Testis-specific gene 10 protein, UniProt Q9BZW7)
4. ARHGAP35 (Rho GTPase-activating protein 35, UniProt Q9NRY4)
5. NYNRIN (Protein NYNRIN, UniProt Q9P2P1)

hu.MAP: huMAP3_02760.1
Evidence: machine learning method evidence used in automatic assertion (ECO:0008004)